# Teichoic acid biosynthesis - Neisseria mucosa FDAARGOS_260
KEGG pathway nsi00552
Organism: Neisseria mucosa FDAARGOS_260 (Prokaryotes > Bacteria > Betaproteobacteria > Neisseria)
Genes are placed on KEGG's reference pathway by orthology. The organism may not use every step.
Class: Metabolism > Glycan biosynthesis and metabolism

Teichoic acids (TAs) are a class of cell surface glycopolymers found in the cell wall of Gram-positive bacteria. They are anionic polymers consisting of glycerol phosphate (GroP) or ribitol phosphate (RboP) repeat units linked by phosphodiester bonds. There are two types of teichoic acids: wall teichoic acid (WTA), which is attached to peptidoglycan by a disaccharide linkage unit, and lipoteichoic acid (LTA), which is attached to the plasma membrane by the Glc-DAG anchor. The repat units of both WTA and LTA may further be modified by glycosyl residues and/or D-alanine esters, generating structural variations.

Reactions
di-trans,poly-cis-Undecaprenyl diphosphate => di-trans,poly-cis-Undecaprenyl phosphate. di-trans,poly-cis-Undecaprenyl diphosphate + H2O <=> di-trans,poly-cis-Undecaprenyl phosphate + Orthophosphate (R05627, EC 3.6.1.27). Catalysed by undecaprenyl-diphosphatase: A6J88_05310.
UDP-N-acetyl-alpha-D-glucosamine => UDP-2-acetamido-4-dehydro-2,6-dideoxyglucose. UDP-N-acetyl-alpha-D-glucosamine <=> UDP-2-acetamido-4-dehydro-2,6-dideoxyglucose + H2O (R10266, EC 4.2.1.135). Catalysed by UDP-N-acetylglucosamine 4,6-dehydratase: A6J88_04730.
